Organism: Lonicera japonica
Source: MapMan bin assignment (PLAZA 5.0)

Component CstF77/Rna14 (1):
Lj5C205G23

Component CstF64/Rna15 (1):
Lj7A387T76

Component CstF50 (1):
Lj5A134T75

MapMan bin: RNA processing > RNA 3'-end processing > mRNA polyadenylation > Cleavage Stimulatory Factor (CstF) complex
Identifier: 16.3.1.3
Parent bin: RNA processing > RNA 3'-end processing > mRNA polyadenylation
Child terms with annotated genes: RNA processing > RNA 3'-end processing > mRNA polyadenylation > Cleavage Stimulatory Factor (CstF) complex > component CstF77/Rna14 (1); RNA processing > RNA 3'-end processing > mRNA polyadenylation > Cleavage Stimulatory Factor (CstF) complex > component CstF64/Rna15 (1); RNA processing > RNA 3'-end processing > mRNA polyadenylation > Cleavage Stimulatory Factor (CstF) complex > component CstF50 (1)
